glutathione biosynthesis

Organism: Capsicum annuum
Source: CannuumCyc enzyme list, placed on PMN pathways by enzyme name (computationally predicted pathway/genome database)

Steps:
1. L-glutamate + L-cysteine + ATP => γ-L-glutamyl-L-cysteine + ADP + phosphate + H+ (EC 6.3.2.2; GLUTCYSLIG-RXN)
   no enzyme is linked to this step in the database
2. glycine + γ-L-glutamyl-L-cysteine + ATP => glutathione + ADP + phosphate + H+ (EC 6.3.2.3; GLUTATHIONE-SYN-RXN)
   enzyme: glutathione synthetase, encoded by CA08g11610, CA08g11620

Genes (2): CA08g11610, CA08g11620

Identifier: GLUTATHIONESYN-PWY
Pathway class: Reductant Biosynthesis
Part of: γ-glutamyl cycle
Evidence in the reference record: experimental

Summary (from the reference record of this pathway):
General background: The tripeptide thiol glutathione (GSH; L-γ-glutamyl-L-cysteinylglycine) is ubiquitous in the vast majority of organisms. It is considered the most abundant low-molecular weight plant thiol reaching concentrations up to 2-3 mM in the cytoplasm [PMID 11489184]. In plants glutathione is linked to many processes, particularly to such involved in protection against a variety of environmental stresses [PMID 1530873]. Glutathione is an antioxidant that counteracts reactive oxygen species thus reducing oxidative stress. It is recognized as a major player in detoxifying xenobiotics [PMID 16665956] by forming less reactive or storage conjugates catalyzed by GHS S-transferases [PMID 15012285]. Glutathione has also been reported to detoxify air pollutants such as ozone and sulfur dioxide [PMID 16668420]. GHS is discussed as important storage form of reduced sulfur regulating inter-organ sulfur allocation and its biosynthesis seems to be coupled with the sulfate assimilation pathway (see sulfate reduction II (assimilatory)) [PMID 12481075]. Moreover, glutathione appears to act as signaling compound and its homeostasis is crucial for various pathways involved in cellular defense and sulfur metabolism [PMID 11997376]. Another main function of glutathione is to dispose supra-optimal concentrations of heavy metals such as cadmium that might affect enzyme functions and metabolic networks in plants. As a precursor for phytochelatin, the principal metal-binding agent in plants, glutathione is considered a vital component for the detoxification of heavy metals [PMID 16594069] [PMID 11402187]. About the pathway: The biosynthesis of glutathione is universally catalyzed in all organisms by two enzymes, glutamate-cysteine ligase [PMID 7937837] [PMID 15180996] regarded as the rate-limiting step of the pathway [PMID 1112810] and glutathione synthetase [PMID 8612643] [PMID 8914526] [PMID 15302873]. Those two steps comprise the conversion of L- glutamate, L-cysteine, glycine and 2 ATP to glutathione. The regulation of the plant enzymes is unlike those reported from other eucaryotes. For the glutamate-cysteine ligase a conformational change has been observed as means to modify enzyme activities in response to redox conditions. That differs from mammalian enzymes that regulate activity through a regulatory subunit of the enzyme [PMID 15180996].
